Organism: Oceaniovalibus guishaninsula JLT2003. Proteins placed by automatic annotation (unreviewed entries).

Sub-pathway: dTMP from thymine
Step 1 of 2: thymidine phosphorylase (EC 2.4.2.4); pyrimidine-nucleoside phosphorylase (EC 2.4.2.2). Genes: deoA (OCGS_1150, K2HE02)
  thymidine + phosphate = 2-deoxy-alpha-D-ribose 1-phosphate + thymine [RHEA:16037]

Pathway: dTMP biosynthesis via salvage pathway (pyrimidine metabolism) in Oceaniovalibus guishaninsula JLT2003.
